Pathway: Riboflavin metabolism - Luteococcus struthionis OSA5
KEGG pathway lstr00740
Organism: Luteococcus struthionis OSA5
Derived from the reference map by orthology, which does not show that the pathway is active here.
Only part of this genome's gene assignments is listed here.
Class: Metabolism > Metabolism of cofactors and vitamins

[Reactions]
  GTP => 2,5-Diamino-6-(5-phospho-D-ribosylamino)pyrimidin-4(3H)-one. GTP + 4 H2O <=> Formate + 2,5-Diamino-6-(5-phospho-D-ribosylamino)pyrimidin-4(3H)-one + 2 Orthophosphate (R00425, EC 3.5.4.25). Catalysed by 3,4-dihydroxy 2-butanone 4-phosphate synthase / GTP cyclohydrolase II: ribB (ACOAMO_14875).
  D-Ribulose 5-phosphate => L-3,4-Dihydroxybutan-2-one 4-phosphate. D-Ribulose 5-phosphate <=> L-3,4-Dihydroxybutan-2-one 4-phosphate + Formate (R07281, EC 4.1.99.12). Catalysed by 3,4-dihydroxy 2-butanone 4-phosphate synthase / GTP cyclohydrolase II: ribB.
